Protein homeostasis (part 1 of 2)
Phyllostachys edulis, MapMan bin assignment (PLAZA 5.0)

Identifier: 19
Child terms with annotated genes: Protein homeostasis > protein quality control (223); Protein homeostasis > ubiquitin-proteasome system (1181); Protein homeostasis > autophagy (95); Protein homeostasis > proteolysis (733); Protein homeostasis > protein repair (4)

Protein homeostasis > protein quality control (223):
PH02Gene00056, PH02Gene00162, PH02Gene00168, PH02Gene00193, PH02Gene00907, PH02Gene00973, PH02Gene01075, PH02Gene01254, PH02Gene01373, PH02Gene01688, PH02Gene01812, PH02Gene02139, PH02Gene02584, PH02Gene02651, PH02Gene02869, PH02Gene03057, PH02Gene03088, PH02Gene03167, PH02Gene03484, PH02Gene03489, PH02Gene03498, PH02Gene03499, PH02Gene03529, PH02Gene03567, PH02Gene04131,
PH02Gene04132, PH02Gene04268, PH02Gene04366, PH02Gene04627, PH02Gene04646, PH02Gene04689, PH02Gene04923, PH02Gene05165, PH02Gene05824, PH02Gene05953, PH02Gene06008, PH02Gene06067, PH02Gene06078, PH02Gene06087, PH02Gene06237, PH02Gene06266, PH02Gene06505, PH02Gene06540, PH02Gene06685, PH02Gene07058, PH02Gene07150, PH02Gene07214, PH02Gene07542, PH02Gene08245, PH02Gene08390,
PH02Gene08465, PH02Gene08519, PH02Gene08542, PH02Gene08886, PH02Gene08935, PH02Gene08936, PH02Gene09089, PH02Gene09335, PH02Gene09576, PH02Gene10251, PH02Gene10433, PH02Gene10746, PH02Gene11041, PH02Gene11082, PH02Gene11112, PH02Gene11621, PH02Gene11622, PH02Gene11742, PH02Gene11794, PH02Gene12026, PH02Gene12614, PH02Gene12631, PH02Gene12883, PH02Gene12967, PH02Gene13360,
PH02Gene14139, PH02Gene14173, PH02Gene14182, PH02Gene14314, PH02Gene14438, PH02Gene14448, PH02Gene15194, PH02Gene16781, PH02Gene16891, PH02Gene17123, PH02Gene17175, PH02Gene17204, PH02Gene17466, PH02Gene17527, PH02Gene17689, PH02Gene17945, PH02Gene18266, PH02Gene19180, PH02Gene19940, PH02Gene20065, PH02Gene20533, PH02Gene20780, PH02Gene20954, PH02Gene20955, PH02Gene20995,
PH02Gene21104, PH02Gene21294, PH02Gene21356, PH02Gene21480, PH02Gene21535, PH02Gene21636, PH02Gene21731, PH02Gene21989, PH02Gene22220, PH02Gene22221, PH02Gene22223, PH02Gene22417, PH02Gene22452, PH02Gene22647, PH02Gene22699, PH02Gene22829, PH02Gene22923, PH02Gene23004, PH02Gene23184, PH02Gene23210, PH02Gene23774, PH02Gene24233, PH02Gene24275, PH02Gene24401, PH02Gene24402,
PH02Gene24569, PH02Gene24886, PH02Gene24897, PH02Gene25164, PH02Gene25315, PH02Gene25362, PH02Gene25623, PH02Gene25672, PH02Gene26208, PH02Gene26744, PH02Gene26746, PH02Gene26751, PH02Gene27115, PH02Gene27138, PH02Gene27525, PH02Gene28429, PH02Gene28600, PH02Gene28808, PH02Gene29021, PH02Gene29042, PH02Gene29370, PH02Gene29900, PH02Gene29934, PH02Gene30035, PH02Gene30075,
PH02Gene30162, PH02Gene30356, PH02Gene30382, PH02Gene30595, PH02Gene31340, PH02Gene31917, PH02Gene32481, PH02Gene32604, PH02Gene32981, PH02Gene33607, PH02Gene33807, PH02Gene33841, PH02Gene34252, PH02Gene34627, PH02Gene34702, PH02Gene35252, PH02Gene35374, PH02Gene35411, PH02Gene35494, PH02Gene35523, PH02Gene35527, PH02Gene35745, PH02Gene35944, PH02Gene36138, PH02Gene36172,
PH02Gene36431, PH02Gene36493, PH02Gene36647, PH02Gene36964, PH02Gene37282, PH02Gene37505, PH02Gene37509, PH02Gene37572, PH02Gene37831, PH02Gene38464, PH02Gene38652, PH02Gene38790, PH02Gene38817, PH02Gene38980, PH02Gene39002, PH02Gene39603, PH02Gene39947, PH02Gene40339, PH02Gene40390, PH02Gene40501, PH02Gene40686, PH02Gene40821, PH02Gene40823, PH02Gene41005, PH02Gene41137,
PH02Gene41323, PH02Gene41324, PH02Gene41705, PH02Gene42228, PH02Gene42525, PH02Gene43044, PH02Gene43150, PH02Gene43334, PH02Gene43506, PH02Gene43518, PH02Gene43611, PH02Gene45866, PH02Gene45958, PH02Gene46097, PH02Gene47934, PH02Gene48116, PH02Gene48215, PH02Gene48597, PH02Gene48725, PH02Gene48961, PH02Gene49219, PH02Gene50566, PH02Gene50910

Protein homeostasis > ubiquitin-proteasome system (1181):
PH02Gene00026, PH02Gene00049, PH02Gene00096, PH02Gene00170, PH02Gene00175, PH02Gene00192, PH02Gene00217, PH02Gene00230, PH02Gene00263, PH02Gene00297, PH02Gene00336, PH02Gene00377, PH02Gene00379, PH02Gene00430, PH02Gene00450, PH02Gene00480, PH02Gene00505, PH02Gene00567, PH02Gene00576, PH02Gene00577, PH02Gene00595, PH02Gene00610, PH02Gene00614, PH02Gene00659, PH02Gene00665,
PH02Gene00678, PH02Gene00721, PH02Gene00729, PH02Gene00748, PH02Gene00797, PH02Gene00812, PH02Gene00831, PH02Gene00857, PH02Gene00894, PH02Gene00936, PH02Gene01012, PH02Gene01040, PH02Gene01058, PH02Gene01063, PH02Gene01065, PH02Gene01097, PH02Gene01107, PH02Gene01124, PH02Gene01128, PH02Gene01144, PH02Gene01160, PH02Gene01165, PH02Gene01199, PH02Gene01270, PH02Gene01275,
PH02Gene01291, PH02Gene01361, PH02Gene01366, PH02Gene01379, PH02Gene01431, PH02Gene01448, PH02Gene01493, PH02Gene01555, PH02Gene01570, PH02Gene01592, PH02Gene01685, PH02Gene01694, PH02Gene01730, PH02Gene01751, PH02Gene01808, PH02Gene01901, PH02Gene01910, PH02Gene01915, PH02Gene01975, PH02Gene02085, PH02Gene02122, PH02Gene02131, PH02Gene02135, PH02Gene02169, PH02Gene02178,
PH02Gene02180, PH02Gene02188, PH02Gene02238, PH02Gene02294, PH02Gene02301, PH02Gene02322, PH02Gene02385, PH02Gene02394, PH02Gene02407, PH02Gene02497, PH02Gene02662, PH02Gene02664, PH02Gene02666, PH02Gene02680, PH02Gene02695, PH02Gene02699, PH02Gene02743, PH02Gene02764, PH02Gene02826, PH02Gene02993, PH02Gene02996, PH02Gene03075, PH02Gene03120, PH02Gene03151, PH02Gene03155,
PH02Gene03180, PH02Gene03219, PH02Gene03245, PH02Gene03247, PH02Gene03260, PH02Gene03324, PH02Gene03335, PH02Gene03386, PH02Gene03393, PH02Gene03402, PH02Gene03505, PH02Gene03531, PH02Gene03542, PH02Gene03546, PH02Gene03597, PH02Gene03604, PH02Gene03615, PH02Gene03640, PH02Gene03675, PH02Gene03701, PH02Gene03747, PH02Gene03755, PH02Gene03800, PH02Gene03808, PH02Gene03818,
PH02Gene03822, PH02Gene03858, PH02Gene03944, PH02Gene03953, PH02Gene03979, PH02Gene03985, PH02Gene04070, PH02Gene04083, PH02Gene04086, PH02Gene04209, PH02Gene04253, PH02Gene04260, PH02Gene04274, PH02Gene04292, PH02Gene04381, PH02Gene04390, PH02Gene04417, PH02Gene04525, PH02Gene04591, PH02Gene04603, PH02Gene04685, PH02Gene04709, PH02Gene04759, PH02Gene04790, PH02Gene04795,
PH02Gene04799, PH02Gene04811, PH02Gene04819, PH02Gene04858, PH02Gene04896, PH02Gene04899, PH02Gene04903, PH02Gene04977, PH02Gene05018, PH02Gene05081, PH02Gene05086, PH02Gene05103, PH02Gene05112, PH02Gene05122, PH02Gene05257, PH02Gene05269, PH02Gene05296, PH02Gene05325, PH02Gene05375, PH02Gene05414, PH02Gene05419, PH02Gene05436, PH02Gene05450, PH02Gene05458, PH02Gene05464,
PH02Gene05503, PH02Gene05520, PH02Gene05535, PH02Gene05565, PH02Gene05577, PH02Gene05584, PH02Gene05623, PH02Gene05663, PH02Gene05711, PH02Gene05744, PH02Gene05745, PH02Gene05805, PH02Gene05807, PH02Gene05926, PH02Gene06083, PH02Gene06182, PH02Gene06199, PH02Gene06232, PH02Gene06274, PH02Gene06421, PH02Gene06452, PH02Gene06468, PH02Gene06503, PH02Gene06585, PH02Gene06618,
PH02Gene06663, PH02Gene06679, PH02Gene06701, PH02Gene06703, PH02Gene06768, PH02Gene06796, PH02Gene06802, PH02Gene06803, PH02Gene06835, PH02Gene06845, PH02Gene06920, PH02Gene06947, PH02Gene06952, PH02Gene07003, PH02Gene07125, PH02Gene07145, PH02Gene07166, PH02Gene07217, PH02Gene07227, PH02Gene07277, PH02Gene07322, PH02Gene07354, PH02Gene07453, PH02Gene07466, PH02Gene07490,
PH02Gene07511, PH02Gene07547, PH02Gene07548, PH02Gene07653, PH02Gene07655, PH02Gene07663, PH02Gene07684, PH02Gene07687, PH02Gene07789, PH02Gene07872, PH02Gene07884, PH02Gene07942, PH02Gene07943, PH02Gene07967, PH02Gene08110, PH02Gene08186, PH02Gene08189, PH02Gene08290, PH02Gene08296, PH02Gene08306, PH02Gene08309, PH02Gene08393, PH02Gene08399, PH02Gene08484, PH02Gene08486,
PH02Gene08509, PH02Gene08557, PH02Gene08585, PH02Gene08638, PH02Gene08649, PH02Gene08675, PH02Gene08707, PH02Gene08717, PH02Gene08718, PH02Gene08784, PH02Gene08890, PH02Gene08902, PH02Gene09038, PH02Gene09049, PH02Gene09123, PH02Gene09216, PH02Gene09223, PH02Gene09229, PH02Gene09245, PH02Gene09259, PH02Gene09265, PH02Gene09310, PH02Gene09323, PH02Gene09343, PH02Gene09347,
PH02Gene09349, PH02Gene09351, PH02Gene09353, PH02Gene09364, PH02Gene09371, PH02Gene09395, PH02Gene09405, PH02Gene09430, PH02Gene09432, PH02Gene09445, PH02Gene09465, PH02Gene09466, PH02Gene09546, PH02Gene09597, PH02Gene09599, PH02Gene09601, PH02Gene09665, PH02Gene09669, PH02Gene09719, PH02Gene09831, PH02Gene09909, PH02Gene09985, PH02Gene10001, PH02Gene10035, PH02Gene10046,
PH02Gene10068, PH02Gene10092, PH02Gene10114, PH02Gene10117, PH02Gene10118, PH02Gene10119, PH02Gene10148, PH02Gene10160, PH02Gene10178, PH02Gene10254, PH02Gene10329, PH02Gene10356, PH02Gene10369, PH02Gene10432, PH02Gene10451, PH02Gene10460, PH02Gene10607, PH02Gene10628, PH02Gene10744, PH02Gene10751, PH02Gene10813, PH02Gene10912, PH02Gene10929, PH02Gene10935, PH02Gene10986,
PH02Gene10999, PH02Gene11008, PH02Gene11009, PH02Gene11016, PH02Gene11052, PH02Gene11139, PH02Gene11142, PH02Gene11193, PH02Gene11211, PH02Gene11230, PH02Gene11256, PH02Gene11257, PH02Gene11290, PH02Gene11309, PH02Gene11325, PH02Gene11349, PH02Gene11368, PH02Gene11545, PH02Gene11603, PH02Gene11642, PH02Gene11651, PH02Gene11686, PH02Gene11795, PH02Gene11825, PH02Gene11895,
PH02Gene11944, PH02Gene11978, PH02Gene12018, PH02Gene12055, PH02Gene12220, PH02Gene12314, PH02Gene12325, PH02Gene12485, PH02Gene12504, PH02Gene12688, PH02Gene12696, PH02Gene12706, PH02Gene12709, PH02Gene12729, PH02Gene12742, PH02Gene12835, PH02Gene12841, PH02Gene12957, PH02Gene12986, PH02Gene13048, PH02Gene13084, PH02Gene13105, PH02Gene13127, PH02Gene13187, PH02Gene13230,
PH02Gene13361, PH02Gene13390, PH02Gene13480, PH02Gene13483, PH02Gene13498, PH02Gene13527, PH02Gene13591, PH02Gene13595, PH02Gene13609, PH02Gene13623, PH02Gene13644, PH02Gene13658, PH02Gene13665, PH02Gene13746, PH02Gene13751, PH02Gene13805, PH02Gene13840, PH02Gene13848, PH02Gene13874, PH02Gene13893, PH02Gene13899, PH02Gene13945, PH02Gene13952, PH02Gene13987, PH02Gene13991,
PH02Gene14004, PH02Gene14030, PH02Gene14081, PH02Gene14152, PH02Gene14161, PH02Gene14201, PH02Gene14283, PH02Gene14445, PH02Gene14456, PH02Gene14551, PH02Gene14554, PH02Gene14576, PH02Gene14630, PH02Gene14654, PH02Gene14663, PH02Gene14785, PH02Gene14826, PH02Gene14864, PH02Gene14896, PH02Gene15005, PH02Gene15177, PH02Gene15179, PH02Gene15199, PH02Gene15239, PH02Gene15253,
PH02Gene15270, PH02Gene15281, PH02Gene15287, PH02Gene15339, PH02Gene15393, PH02Gene15441, PH02Gene15460, PH02Gene15462, PH02Gene15487, PH02Gene15527, PH02Gene15578, PH02Gene15688, PH02Gene15698, PH02Gene15702, PH02Gene15726, PH02Gene15857, PH02Gene15933, PH02Gene15948, PH02Gene15962, PH02Gene16029, PH02Gene16039, PH02Gene16067, PH02Gene16089, PH02Gene16090, PH02Gene16108,
PH02Gene16140, PH02Gene16170, PH02Gene16195, PH02Gene16221, PH02Gene16283, PH02Gene16371, PH02Gene16374, PH02Gene16391, PH02Gene16395, PH02Gene16399, PH02Gene16452, PH02Gene16494, PH02Gene16496, PH02Gene16560, PH02Gene16611, PH02Gene16624, PH02Gene16651, PH02Gene16695, PH02Gene16741, PH02Gene16822, PH02Gene16846, PH02Gene16911, PH02Gene16939, PH02Gene17087, PH02Gene17093,
PH02Gene17242, PH02Gene17251, PH02Gene17253, PH02Gene17262, PH02Gene17350, PH02Gene17371, PH02Gene17443, PH02Gene17494, PH02Gene17502, PH02Gene17513, PH02Gene17526, PH02Gene17566, PH02Gene17616, PH02Gene17672, PH02Gene17677, PH02Gene17678, PH02Gene17728, PH02Gene17892, PH02Gene18028, PH02Gene18065, PH02Gene18110, PH02Gene18150, PH02Gene18206, PH02Gene18361, PH02Gene18362,
PH02Gene18386, PH02Gene18426, PH02Gene18464, PH02Gene18618, PH02Gene18639, PH02Gene18777, PH02Gene18855, PH02Gene18859, PH02Gene18920, PH02Gene18936, PH02Gene19048, PH02Gene19094, PH02Gene19107, PH02Gene19157, PH02Gene19161, PH02Gene19166, PH02Gene19230, PH02Gene19376, PH02Gene19385, PH02Gene19457, PH02Gene19460, PH02Gene19550, PH02Gene19598, PH02Gene19603, PH02Gene19624,
PH02Gene19625, PH02Gene19645, PH02Gene19713, PH02Gene19867, PH02Gene19943, PH02Gene19947, PH02Gene20027, PH02Gene20094, PH02Gene20098, PH02Gene20281, PH02Gene20431, PH02Gene20450, PH02Gene20479, PH02Gene20581, PH02Gene20583, PH02Gene20584, PH02Gene20597, PH02Gene20637, PH02Gene20682, PH02Gene20749, PH02Gene20772, PH02Gene20799, PH02Gene20826, PH02Gene20835, PH02Gene20838,
PH02Gene20847, PH02Gene20860, PH02Gene20910, PH02Gene21183, PH02Gene21186, PH02Gene21188, PH02Gene21213, PH02Gene21234, PH02Gene21235, PH02Gene21293, PH02Gene21372, PH02Gene21414, PH02Gene21415, PH02Gene21417, PH02Gene21509, PH02Gene21515, PH02Gene21524, PH02Gene21629, PH02Gene21652, PH02Gene21733, PH02Gene21741, PH02Gene21762, PH02Gene21851, PH02Gene21852, PH02Gene21867,
PH02Gene21890, PH02Gene21914, PH02Gene21966, PH02Gene21994, PH02Gene22021, PH02Gene22033, PH02Gene22066, PH02Gene22234, PH02Gene22284, PH02Gene22419, PH02Gene22427, PH02Gene22462, PH02Gene22472, PH02Gene22492, PH02Gene22513, PH02Gene22540, PH02Gene22582, PH02Gene22682, PH02Gene22904, PH02Gene22925, PH02Gene22943, PH02Gene22972, PH02Gene23002, PH02Gene23009, PH02Gene23156,
PH02Gene23187, PH02Gene23241, PH02Gene23258, PH02Gene23420, PH02Gene23456, PH02Gene23527, PH02Gene23528, PH02Gene23529, PH02Gene23618, PH02Gene23629, PH02Gene23638, PH02Gene23667, PH02Gene23868, PH02Gene23869, PH02Gene23909, PH02Gene23928, PH02Gene23950, PH02Gene23983, PH02Gene23986, PH02Gene24091, PH02Gene24092, PH02Gene24098, PH02Gene24167, PH02Gene24169, PH02Gene24189,
PH02Gene24226, PH02Gene24271, PH02Gene24287, PH02Gene24311, PH02Gene24355, PH02Gene24389, PH02Gene24390, PH02Gene24391, PH02Gene24397, PH02Gene24550, PH02Gene24554, PH02Gene24603, PH02Gene24746, PH02Gene24762, PH02Gene24847, PH02Gene24876, PH02Gene24883, PH02Gene24945, PH02Gene24990, PH02Gene24997, PH02Gene25050, PH02Gene25112, PH02Gene25158, PH02Gene25241, PH02Gene25275,
PH02Gene25276, PH02Gene25280, PH02Gene25284, PH02Gene25299, PH02Gene25343, PH02Gene25369, PH02Gene25599, PH02Gene25637, PH02Gene25644, PH02Gene25649, PH02Gene25744, PH02Gene25822, PH02Gene25846, PH02Gene25863, PH02Gene25882, PH02Gene25893, PH02Gene26031, PH02Gene26092, PH02Gene26113, PH02Gene26114, PH02Gene26126, PH02Gene26175, PH02Gene26210, PH02Gene26215, PH02Gene26244,
PH02Gene26259, PH02Gene26319, PH02Gene26321, PH02Gene26332, PH02Gene26374, PH02Gene26468, PH02Gene26494, PH02Gene26673, PH02Gene26697, PH02Gene26826, PH02Gene26829, PH02Gene26831, PH02Gene26844, PH02Gene26963, PH02Gene26965, PH02Gene26966, PH02Gene26967, PH02Gene26985, PH02Gene27004, PH02Gene27006, PH02Gene27123, PH02Gene27149, PH02Gene27209, PH02Gene27219, PH02Gene27306,
PH02Gene27347, PH02Gene27413, PH02Gene27450, PH02Gene27490, PH02Gene27514, PH02Gene27533, PH02Gene27588, PH02Gene27807, PH02Gene27881, PH02Gene27908, PH02Gene27912, PH02Gene28027, PH02Gene28061, PH02Gene28091, PH02Gene28249, PH02Gene28362, PH02Gene28404, PH02Gene28411, PH02Gene28432, PH02Gene28453, PH02Gene28483, PH02Gene28512, PH02Gene28543, PH02Gene28584, PH02Gene28683,
PH02Gene28746, PH02Gene28764, PH02Gene28786, PH02Gene28884, PH02Gene28890, PH02Gene28934, PH02Gene28986, PH02Gene29000, PH02Gene29013, PH02Gene29018, PH02Gene29121, PH02Gene29122, PH02Gene29128, PH02Gene29169, PH02Gene29243, PH02Gene29254, PH02Gene29262, PH02Gene29373, PH02Gene29392, PH02Gene29401, PH02Gene29420, PH02Gene29496, PH02Gene29513, PH02Gene29535, PH02Gene29553,
PH02Gene29645, PH02Gene29654, PH02Gene29704, PH02Gene29713, PH02Gene29714, PH02Gene29722, PH02Gene29761, PH02Gene29814, PH02Gene29837, PH02Gene29916, PH02Gene29935, PH02Gene29976, PH02Gene30085, PH02Gene30086, PH02Gene30110, PH02Gene30123, PH02Gene30132, PH02Gene30206, PH02Gene30207, PH02Gene30228, PH02Gene30235, PH02Gene30304, PH02Gene30435, PH02Gene30482, PH02Gene30501,
PH02Gene30518, PH02Gene30561, PH02Gene30634, PH02Gene30670, PH02Gene30681, PH02Gene30685, PH02Gene30732, PH02Gene30762, PH02Gene30769, PH02Gene30881, PH02Gene30891, PH02Gene31005, PH02Gene31102, PH02Gene31106, PH02Gene31124, PH02Gene31236, PH02Gene31238, PH02Gene31250, PH02Gene31266, PH02Gene31295, PH02Gene31349, PH02Gene31350, PH02Gene31364, PH02Gene31377, PH02Gene31411,
PH02Gene31416, PH02Gene31418, PH02Gene31435, PH02Gene31529, PH02Gene31561, PH02Gene31615, PH02Gene31617, PH02Gene31708, PH02Gene31751, PH02Gene31825, PH02Gene31868, PH02Gene31904, PH02Gene31922, PH02Gene31951, PH02Gene31961, PH02Gene32021, PH02Gene32072, PH02Gene32122, PH02Gene32150, PH02Gene32553, PH02Gene32566, PH02Gene32602, PH02Gene32622, PH02Gene32655, PH02Gene32671,
PH02Gene32855, PH02Gene32866, PH02Gene33010, PH02Gene33012, PH02Gene33013, PH02Gene33017, PH02Gene33018, PH02Gene33098, PH02Gene33108, PH02Gene33147, PH02Gene33187, PH02Gene33299, PH02Gene33351, PH02Gene33384, PH02Gene33418, PH02Gene33419, PH02Gene33461, PH02Gene33483, PH02Gene33588, PH02Gene33592, PH02Gene33598, PH02Gene33619, PH02Gene33660, PH02Gene33663, PH02Gene33756,
PH02Gene33767, PH02Gene33811, PH02Gene33817, PH02Gene33835, PH02Gene33917, PH02Gene33956, PH02Gene33977, PH02Gene34000, PH02Gene34103, PH02Gene34109, PH02Gene34135, PH02Gene34160, PH02Gene34239, PH02Gene34257, PH02Gene34300, PH02Gene34330, PH02Gene34380, PH02Gene34382, PH02Gene34393, PH02Gene34428, PH02Gene34454, PH02Gene34480, PH02Gene34540, PH02Gene34558, PH02Gene34566,
PH02Gene34599, PH02Gene34667, PH02Gene34679, PH02Gene34723, PH02Gene34724, PH02Gene34762, PH02Gene34803, PH02Gene34901, PH02Gene34935, PH02Gene34946, PH02Gene35026, PH02Gene35051, PH02Gene35092, PH02Gene35195, PH02Gene35241, PH02Gene35248, PH02Gene35273, PH02Gene35274, PH02Gene35382, PH02Gene35420, PH02Gene35679, PH02Gene35684, PH02Gene35896, PH02Gene35958, PH02Gene36006
